# Chlorocyclohexane and chlorobenzene degradation - Pseudooceanicola algae
KEGG pathway palw00361
Organism: Pseudooceanicola algae (Prokaryotes > Bacteria > Alphaproteobacteria > Pseudooceanicola)
The steps and any description are KEGG's general ones. This genome's genes are matched to them by orthology.
Class: Metabolism > Xenobiotics biodegradation and metabolism

## Reactions
Chloroacetic acid => Glycolate. Chloroacetic acid + H2O <=> Glycolate + Hydrochloric acid (R05287, EC 3.8.1.2). Catalysed by 2-haloacid dehalogenase: PSAL_030360, hdl_IVa (PSAL_031430).
4-Chlorocatechol => 5-Chloro-2-hydroxymuconic semialdehyde. 4-Chlorocatechol + Oxygen <=> 5-Chloro-2-hydroxymuconic semialdehyde (R05406, EC 1.13.11.2). Catalysed by catechol 2,3-dioxygenase: catE (PSAL_000650).
